DUMP biosynthesis in Plesiomonas shigelloides 302-73

Class: Pyrimidine metabolism. Proteins placed by automatic annotation (unreviewed entries).

Sub-pathway: dUMP from dCTP (dUTP route)
Step 1 of 2: dCTP deaminase (EC 3.5.4.13). Genes: dcd (PLESHI_11495, R8API1)
  dCTP + H2O + H(+) = dUTP + NH4(+) [RHEA:22680]
Step 2 of 2: dUTP diphosphatase (EC 3.6.1.23). Genes: dut (PLESHI_16672, R8ALL6)
  dUTP + H2O = dUMP + diphosphate + H(+) [RHEA:10248]
